A KEGG organism pathway
Organism: Enterococcus gilvus (Prokaryotes > Bacteria > Bacilli > Enterococcus)
Projected from a reference pathway through KEGG orthologs, so not all of it need apply to this organism.

## Reactions
  Digalactosylceramide => Galactosylceramide. Digalactosylceramide + H2O <=> Galactosylceramide + D-Galactose (R04019, EC 3.2.1.22). Catalysed by alpha-galactosidase: EGCR1_15350, EGCR1_14795.
  alpha-D-Galactosyl-(1->4)-beta-D-galactosyl-(1->4)-beta-D-glucosyl-(1<->1)-ceramide => Lactosylceramide. alpha-D-Galactosyl-(1->4)-beta-D-galactosyl-(1->4)-beta-D-glucosyl-(1<->1)-ceramide + H2O <=> D-Galactose + Lactosylceramide (R03618, EC 3.2.1.22). Catalysed by alpha-galactosidase: EGCR1_15350, EGCR1_14795.

Name of this pathway: Sphingolipid metabolism - Enterococcus gilvus
KEGG pathway egv00600
Class: Metabolism > Lipid metabolism
